A KEGG organism pathway
Organism: Rhipicephalus sanguineus (brown dog tick) (Eukaryotes > Animals > other Arthropods > Chelicerates)
The steps and any description are KEGG's general ones. This genome's genes are matched to them by orthology.

Genes
- 119387613: retinal-specific phospholipid-transporting ATPase ABCA4 [K05641]
- 119404895: LOW QUALITY PROTEIN: phospholipid-transporting ATPase ABCA1-like [K05641]
- 119402036: ATP-binding cassette sub-family A member 2 isoform X1 [K05642]
- 119372345: phospholipid-transporting ATPase ABCA3-like [K05643]
- 119375102: retinal-specific phospholipid-transporting ATPase ABCA4 [K05643]
- 119377529: ATP-binding cassette sub-family A member 7 [K05643]
- 119378316: phospholipid-transporting ATPase ABCA1 [K05643]
- 119381627: phospholipid-transporting ATPase ABCA3 [K05643]
- 119381701: retinal-specific phospholipid-transporting ATPase ABCA4 [K05643]
- 119386205: ATP-binding cassette sub-family A member 2 [K05643]
- 119386244: phospholipid-transporting ATPase ABCA3 [K05643]
- 119386288: phospholipid-transporting ATPase ABCA3-like [K05643]
- 119388403: cholesterol transporter ABCA5 [K05643]
- 119389223: retinal-specific phospholipid-transporting ATPase ABCA4 [K05643]
- 119389983: phospholipid-transporting ATPase ABCA3-like [K05643]
- 119391156: phospholipid-transporting ATPase ABCA7 [K05643]
- 119391157: phospholipid-transporting ATPase ABCA3 [K05643]
- 119391386: ATP-binding cassette sub-family A member 17 [K05643]
- 119393170: ATP-binding cassette sub-family A member 2 [K05643]
- 119394675: ATP-binding cassette sub-family A member 17 [K05643]
- 119398596: retinal-specific phospholipid-transporting ATPase ABCA4-like [K05643]
- 119402142: phospholipid-transporting ATPase ABCA3-like isoform X1 [K05643]
- 119403365: phospholipid-transporting ATPase ABCA1 [K05643]
- 119405573: ATP-binding cassette sub-family A member 7 [K05643]
- 119405576: glucosylceramide transporter ABCA12 [K05643]
- 119406419: phospholipid-transporting ATPase ABCA3-like [K05643]
- 119390577: ABC-type organic anion transporter ABCA8 [K05648]
- 119404537: mitochondrial potassium channel ATP-binding subunit [K05655]
- 119377653: LOW QUALITY PROTEIN: ATP-binding cassette sub-family B member 10, mitochondrial-like [K05657]
- Mdr50 (119385426): ATP-dependent translocase ABCB1-like [K05658; EC 7.6.2.2]
- 119390341: LOW QUALITY PROTEIN: ATP-dependent translocase ABCB1-like [K05659; EC 7.6.2.2]
- Hmt-1 (119386733): LOW QUALITY PROTEIN: ATP-binding cassette sub-family B member 6-like [K05661]
- ABCB7 (119396568): iron-sulfur clusters transporter ABCB7, mitochondrial isoform X1 [K05662]
- 119374305: ATP-binding cassette sub-family C member 2 [K05665; EC 7.6.2.3]
- 119374881: ATP-binding cassette sub-family C member 3 [K05665; EC 7.6.2.3]
- 119382421: multidrug resistance-associated protein 1 [K05665; EC 7.6.2.3]
- 119399230: ATP-binding cassette sub-family C member 2 [K05665; EC 7.6.2.3]
- 119405116: multidrug resistance-associated protein 1 [K05665; EC 7.6.2.3]
- 119406350: multidrug resistance-associated protein 1 [K05665; EC 7.6.2.3]
- 119406721: ATP-binding cassette sub-family C member 2 [K05665; EC 7.6.2.3]
- 119406727: ATP-binding cassette sub-family C member 3-like [K05665; EC 7.6.2.3]
- 119372350: ATP-binding cassette sub-family C member 2-like [K05666]
- 119372355: ATP-binding cassette sub-family C member 2-like [K05666]
- 119372356: ATP-binding cassette sub-family C member 2 [K05666]
- 119372544: ATP-binding cassette sub-family C member 3 [K05666]
- 119375611: ATP-binding cassette sub-family C member 3 [K05666]
- 119406521: ATP-binding cassette sub-family C member 2-like [K05666]
- 119406551: ATP-binding cassette sub-family C member 4 [K05666]
- MRP (119401691): multidrug resistance-associated protein 1 [K05667]
- 119401986: multidrug resistance-associated protein 1 [K05667]
- 119402432: ATP-binding cassette sub-family C member 3 [K05667]
- 119406417: ATP-binding cassette sub-family C member 3-like [K05667]
- 119407063: ATP-binding cassette sub-family C member 3 [K05667]
- 119407065: ATP-binding cassette sub-family C member 3-like isoform X1 [K05667]
- 119386408: ATP-binding cassette subfamily C member 4 isoform X1 [K05673]
- 119389866: ATP-binding cassette sub-family C member 5 isoform X1 [K05668]
- 119400400: ATP-binding cassette sub-family C member 10 [K05674]
- 119389757: ATP-binding cassette sub-family C member 9 [K05033]
- ABCD (119407156): ATP-binding cassette sub-family D member 1 [K05676; EC 7.6.2.4]
- Pmp70 (119405948): LOW QUALITY PROTEIN: ATP-binding cassette sub-family D member 3-like [K05677; EC 7.6.2.4]
- 119371855: LOW QUALITY PROTEIN: lysosomal cobalamin transporter ABCD4-like [K05678; EC 7.6.2.8]
- 119386860: lysosomal cobalamin transporter ABCD4 [K05678; EC 7.6.2.8]
- 119374481: ATP-binding cassette subfamily G member 4 [K05679]
- 119393105: uncharacterized protein LOC119393105 [K05679]
- 119393230: ATP-binding cassette sub-family G member 1 [K05679]
- 119393376: ATP-binding cassette sub-family G member 1 [K05679]
- 119393378: LOW QUALITY PROTEIN: ATP-binding cassette sub-family G member 4-like [K05679]
- 119393951: ATP-binding cassette sub-family G member 1-like [K05679]
- 119394643: ATP-binding cassette subfamily G member 4 [K05679]
- 119394039: ATP-binding cassette sub-family G member 1 [K05680]
- 119389809: uncharacterized protein LOC119389809 isoform X3 [K05681]
- 119405057: ATP-binding cassette sub-family G member 5 [K05683]
- 119405054: ATP-binding cassette sub-family G member 8 [K05684]

Name of this pathway: ABC transporters - Rhipicephalus sanguineus (brown dog tick)
KEGG pathway rsan02010
Class: Environmental Information Processing > Membrane transport
